MapMan bin: Protein biosynthesis > translation initiation > Pre-Initiation Complex (PIC) module > eIF2 Met-tRNA binding factor activity > eIF2-GDP recycling complex (eIF2B) > component eIF2B-gamma
Species: Citrus clementina
Database: MapMan bin assignment (PLAZA 5.0)
Identifier: 17.4.1.2.3.3
Parent bin: Protein biosynthesis > translation initiation > Pre-Initiation Complex (PIC) module > eIF2 Met-tRNA binding factor activity > eIF2-GDP recycling complex (eIF2B)

Genes assigned to this bin (1):
- LOC18051122 (translation initiation factor eIF-2B subunit gamma)
